# Platinum drug resistance - Chlorocebus sabaeus (green monkey)
KEGG pathway csab01524
Organism: Chlorocebus sabaeus (green monkey) (Eukaryotes > Animals > Mammals > Primates)
Genes are placed on KEGG's reference pathway by orthology. The organism may not use every step.
Class: Human Diseases > Drug resistance: antineoplastic

## Interactions and regulation (reference wiring, genes placed by orthology)
- Key: -> activation, -| inhibition, => induced expression, =| repressed expression, --- binding, -+- dissociation, ..> indirect effect, -/- lost interaction, ... state change.
- 103219354 [CDKN2A] -| MDM2
- MDM2 -| TP53
- TP53 => FAS; BAX; BAK1; BBC3 (missing interaction)
- FASLG -> FAS
- FAS -> FADD
- FADD -> CASP8
- CASP8 -> CASP3; BID
- CASP8 -> ATM; TP53 (phosphorylation)
- ATM -> TP53 (phosphorylation)
- ERBB2 -> PIK3CA group (PIK3CA, PIK3CD, PIK3CB, PIK3R1, PIK3R3, PIK3R2)
- ERBB2 -> MAPK1/MAPK3 (indirect effect)
- PIK3CA group -> PDPK1
- PDPK1 -> AKT1/AKT3/AKT2
- AKT1/AKT3/AKT2 -> CDKN1A (phosphorylation)
- AKT1/AKT3/AKT2 -| BAD; CASP9 (phosphorylation)
- AKT1/AKT3/AKT2 -> BIRC3 group (BIRC3, BIRC2, XIAP, BIRC5) (indirect effect)
- BIRC3 group -| CASP3; CASP9
- CASP9 -> CASP3
- CDKN1A -| CASP3; MAP3K5
- BAD -| BCL2L1; BCL2
- BCL2 -| BAX; BAK1
- BCL2L1 -| BAX; BAK1
- MAPK1/MAPK3 -| BAD (phosphorylation)
- 103219556 [CYC] group (103219556 [CYC], 103224843 [CYC], 103225665 [CYC], 103228018 [CYC], 103239827 [CYC], 103240990 [CYC], 103244190 [CYC]) --- APAF1
- the complex of APAF1 + 103219556 [CYC] group -> CASP9
- BBC3 -| BCL2L1; BCL2

## Genes
- GSTO1 (103216471): glutathione S-transferase omega 1 [K00799; EC 2.5.1.18]
- GSTO2 (103216472): glutathione S-transferase omega 2 [K00799; EC 2.5.1.18]
- MGST1 (103218702): microsomal glutathione S-transferase 1 [K00799; EC 2.5.1.18]
- GSTA4 (103221351): glutathione S-transferase alpha 4 [K00799; EC 2.5.1.18]
- 103221352: glutathione S-transferase A4-like [K00799; EC 2.5.1.18]
- 103221353: glutathione S-transferase A1-like [K00799; EC 2.5.1.18]
- 103221354: glutathione S-transferase A1 [K00799; EC 2.5.1.18]
- GSTA5 (103221355): glutathione S-transferase alpha 5 [K00799; EC 2.5.1.18]
- GSTA3 (103221358): glutathione S-transferase alpha 3 [K00799; EC 2.5.1.18]
- 103223038: glutathione S-transferase theta-1-like [K00799; EC 2.5.1.18]
- 103223039: glutathione S-transferase theta-2B-like [K00799; EC 2.5.1.18]
- 103223040: glutathione S-transferase theta-1 [K00799; EC 2.5.1.18]
- 103223041: glutathione S-transferase theta-4 [K00799; EC 2.5.1.18]
- GSTM3 (103224272): glutathione S-transferase mu 3 [K00799; EC 2.5.1.18]
- GSTM4 (103224273): glutathione S-transferase Mu 1 [K00799; EC 2.5.1.18]
- 103224274: glutathione S-transferase Mu 2 [K00799; EC 2.5.1.18]
- GSTM1 (103224275): glutathione S-transferase mu 1 [K00799; EC 2.5.1.18]
- GSTM5 (103224277): glutathione S-transferase mu 5 [K00799; EC 2.5.1.18]
- MGST3 (103230681): microsomal glutathione S-transferase 3 [K00799; EC 2.5.1.18]
- MGST2 (103236284): microsomal glutathione S-transferase 2 [K00799; EC 2.5.1.18]
- 103239194: glutathione S-transferase Mu 2-like [K00799; EC 2.5.1.18]
- PIK3CA (103221212): phosphatidylinositol-4,5-bisphosphate 3-kinase catalytic subunit alpha [K00922; EC 2.7.1.153]
- PIK3CD (103225637): phosphatidylinositol-4,5-bisphosphate 3-kinase catalytic subunit delta [K00922; EC 2.7.1.153]
- PIK3CB (103241599): phosphatidylinositol-4,5-bisphosphate 3-kinase catalytic subunit beta [K00922; EC 2.7.1.153]
- APAF1 (103238923): apoptotic peptidase activating factor 1 [K02084]
- BAD (103233293): BCL2 associated agonist of cell death [K02158]
- BAX (103235004): BCL2 associated X, apoptosis regulator [K02159]
- BCL2 (103244166): BCL2, apoptosis regulator [K02161]
- CASP3 (103236614): caspase 3 [K02187; EC 3.4.22.56]
- REV3L (103240579): REV3 like, DNA directed polymerase zeta catalytic subunit [K02350; EC 2.7.7.7]
- FADD (103245758): Fas associated via death domain [K02373]
- PIK3R1 (103222594): phosphoinositide-3-kinase regulatory subunit 1 [K02649]
- PIK3R3 (103224900): phosphoinositide-3-kinase regulatory subunit 3 [K02649]
- PIK3R2 (103234391): phosphoinositide-3-kinase regulatory subunit 2 [K02649]
- TOP2B (103241775): topoisomerase (DNA) II beta [K03164; EC 5.6.2.2]
- TOP2A (103243514): topoisomerase (DNA) II alpha [K03164; EC 5.6.2.2]
- POLH (103221454): DNA polymerase eta [K03509; EC 2.7.7.7]
- MAPK1 (103222941): mitogen-activated protein kinase 1 [K04371; EC 2.7.11.24]
- MAPK3 (103230532): mitogen-activated protein kinase 3 [K04371; EC 2.7.11.24]
- FASLG (103230577): Fas ligand [K04389]
- FAS (103216224): Fas cell surface death receptor [K04390]
- CASP8 (103217637): caspase 8 [K04398; EC 3.4.22.61]
- CASP9 (103225550): caspase 9 [K04399; EC 3.4.22.62]
- MAP3K5 (103240310): mitogen-activated protein kinase kinase kinase 5 [K04426; EC 2.7.11.25]
- TP53 (103242323): tumor protein p53 [K04451]
- AKT1 (103229784): AKT serine/threonine kinase 1 [K04456; EC 2.7.11.1]
- AKT3 (103230869): AKT serine/threonine kinase 3 [K04456; EC 2.7.11.1]
- AKT2 (103234702): AKT serine/threonine kinase 2 [K04456; EC 2.7.11.1]
- BCL2L1 (103248011): BCL2 like 1 [K04570]
- XIAP (103247375): X-linked inhibitor of apoptosis [K04725; EC 2.3.2.27]
- BID (103222876): BH3 interacting domain death agonist [K04726]
- ATM (103248401): ATM serine/threonine kinase [K04728; EC 2.7.11.1]
- ERBB2 (103243533): erb-b2 receptor tyrosine kinase 2 [K05083; EC 2.7.10.1]
- ABCC2 (103216374): ATP binding cassette subfamily [K05666]
- PDPK1 (103247598): 3-phosphoinositide dependent protein kinase 1 [K06276; EC 2.7.11.1]
- 103219354: cyclin-dependent kinase inhibitor 2A [K06621]
- CDKN1A (103221583): cyclin dependent kinase inhibitor 1A [K06625]
- MDM2 (103238687): MDM2 proto-oncogene [K06643; EC 2.3.2.27]
- BIRC5 (103243654): baculoviral IAP repeat containing 5 [K08731]
- MLH1 (103221085): mutL homolog 1 [K08734]
- MSH2 (103220322): mutS homolog 2 [K08735]
- MSH3 (103223859): mutS homolog 3 [K08736]
- MSH6 (103220318): mutS homolog 6 [K08737]
- 103219556: cytochrome c-like [K08738]
- 103224843: cytochrome c-like [K08738]
- 103225665: cytochrome c-like [K08738]
- 103228018: cytochrome c-like [K08738]
- 103239827: cytochrome c [K08738]
- 103240990: cytochrome c-like [K08738]
- 103244190: cytochrome c-like [K08738]
- BBC3 (103234932): BCL2 binding component 3 [K10132]
- BRCA1 (103243855): BRCA1, DNA repair associated [K10605; EC 2.3.2.27]
- XPA (103219158): XPA, DNA damage recognition and repair factor [K10847]
- ERCC1 (103234864): ERCC excision repair 1, endonuclease non-catalytic subunit [K10849]
- BAK1 (103221651): BCL2 antagonist/killer 1 [K14021]
- SLC31A1 (103218995): solute carrier family 31 member 1 [K14686]
- BIRC3 (103248332): baculoviral IAP repeat containing 3 [K16060]
- BIRC2 (103248333): baculoviral IAP repeat containing 2 [K16060]
- ATP7B (103214469): ATPase copper transporting beta [K17686; EC 7.2.2.8]
- ATP7A (103232236): ATPase copper transporting alpha [K17686; EC 7.2.2.8]
- GSTP1 (103216679): glutathione S-transferase pi 1 [K23790; EC 2.5.1.18]
